# Sphingomonas bisphenolicum AO1

Carbohydrate-active enzymes of this genome, by CAZy family (locus or protein name [GenBank protein]).
Taxonomy ID: 296544
Lineage: cellular organisms; Bacteria; Pseudomonadati; Pseudomonadota; Alphaproteobacteria; Sphingomonadales; Sphingomonadaceae; Sphingomonas
Glycoside Hydrolases (GH) in 73 proteins; GlycosylTransferases (GT) in 57 proteins; Polysaccharide Lyases (PL) in 1 proteins; Carbohydrate Esterases (CE) in 3 proteins; Carbohydrate-Binding Modules (CBM) in 8 proteins

GH1 (3): SBA_ch1_28680 [BBF70668.1]; SBA_ch2_2820 (BgL) [BBF71749.1]; SBA_ch1_34180 [BBF71218.1]
GH2 (2): SBA_ch2_3100 [BBF71777.1]; SBA_ch2_2830 [BBF71750.1]
GH2+CBMnc (1): SBA_ch1_18630 [BBF69663.1]
GH3 (8): SBA_ch1_35610 [BBF71361.1]; SBA_ch1_35600 (fragment) [BBF71360.1]; SBA_ch2_8010 [BBF72268.1]; SBA_ch1_21100 [BBF69910.1]; SBA_ch1_21090 [BBF69909.1]; SBA_ch2_5750 [BBF72042.1]; SBA_ch1_18730 [BBF69673.1]; SBA_ch1_00860 [BBF67886.1]
GH13 (2): SBA_ch2_2510 [BBF71718.1]; SBA_ch2_2520 [BBF71719.1]
GH15 (1): SBA_ch1_27730 [BBF70573.1]
GH18+CE4+GT2 (1): SBA_ch2_5970 [BBF72064.1]
GH23 (4): SBA_pBAR3_2050 [BBF72638.1]; SBA_ch1_12100 [BBF69010.1]; SBA_ch1_25110 [BBF70311.1]; SBA_ch1_03720 [BBF68172.1]
GH25 (1): SBA_ch1_32080 [BBF71008.1]
GH27 (1): SBA_ch1_18150 [BBF69615.1]
GH27+CBM51 (1): SBA_ch2_7590 [BBF72226.1]
GH28 (2): SBA_ch2_3110 [BBF71778.1]; SBA_ch1_06650 [BBF68465.1]
GH29 (1): SBA_ch2_2800 [BBF71747.1]
GH31 (1): SBA_ch2_2810 [BBF71748.1]
GH35 (2): SBA_ch1_06630 (LacZ) [BBF68463.1]; SBA_ch2_2690 [BBF71736.1]
GH37 (1): SBA_ch1_12880 (TreA) [BBF69088.1]
GH39 (1): SBA_ch2_4880 (Xynb2) [BBF71955.1]
GH43 (5): SBA_ch2_7630 [BBF72230.1]; SBA_ch2_8020 (XsA) [BBF72269.1]; SBA_ch1_01390 (AbnA) [BBF67939.1]; SBA_ch1_06440 [BBF68444.1]; SBA_ch1_01400 [BBF67940.1]
GH43+CBM91 (3): SBA_ch2_7620 [BBF72229.1]; SBA_ch2_7610 [BBF72228.1]; SBA_ch2_7650 [BBF72232.1]
GH51 (1): SBA_ch1_01380 [BBF67938.1]
GH53 (1): SBA_ch1_06450 [BBF68445.1]
GH55 (2): SBA_ch2_7970 [BBF72264.1]; SBA_ch2_7990 [BBF72266.1]
GH67 (1): SBA_ch1_21080 [BBF69908.1]
GH68 (1): SBA_ch1_19140 (Lsc-3) [BBF69714.1]
GH78 (2): SBA_ch2_3090 [BBF71776.1]; SBA_ch1_18760 [BBF69676.1]
GH92 (1): SBA_ch1_18130 [BBF69613.1]
GH95 (1): SBA_ch2_7600 [BBF72227.1]
GH97 (1): SBA_ch2_2530 (AglA) [BBF71720.1]
GH102 (1): SBA_ch1_12990 [BBF69099.1]
GH103 (1): SBA_ch1_23680 [BBF70168.1]
GH105 (1): SBA_ch1_06620 [BBF68462.1]
GH106 (2): SBA_ch1_34140 [BBF71214.1]; SBA_ch1_18740 [BBF69674.1]
GH108 (2): SBA_ch1_09570 [BBF68757.1]; SBA_ch1_23770 [BBF70177.1]
GH130 (1): SBA_pBAR3_1540 [BBF72587.1]
GH141 (2): SBA_ch2_3080 [BBF71775.1]; SBA_ch2_7700 [BBF72237.1]
GH142 (1): SBA_ch1_01420 [BBF67942.1]
GH146 (1): SBA_ch2_7580 [BBF72225.1]
GH154 (1): SBA_ch1_36160 (fragment) [BBF71416.1]
GH159 (1): SBA_ch1_06600 [BBF68460.1]
GH186 (1): SBA_ch1_12140 (MdoG) [BBF69014.1]
GHnc (4): SBA_ch1_27110 [BBF70511.1]; SBA_pBAR1_130 [BBF72298.1]; SBA_ch2_2920 [BBF71759.1]; SBA_pBAR4_0820 (Virb1) [BBF72773.1]
GT2 (12): SBA_ch1_31130 [BBF70913.1]; SBA_ch1_31180 [BBF70918.1]; SBA_ch1_32400 [BBF71040.1]; SBA_ch1_32320 [BBF71032.1]; SBA_ch1_32330 [BBF71033.1]; SBA_pBAR3_2530 [BBF72686.1]; SBA_ch1_36240 [BBF71424.1]; SBA_ch2_2950 (fragment) [BBF71762.1]; SBA_ch1_13270 [BBF69127.1]; SBA_ch1_12130 (OpgH) [BBF69013.1]; SBA_ch2_2860 [BBF71753.1]; SBA_ch1_25880 [BBF70388.1]
GT2+GT4 (1): SBA_ch1_14160 (fragment) [BBF69216.1]
GT2+GTnc (1): SBA_ch1_36090 [BBF71409.1]
GT4 (22): SBA_ch1_31120 (fragment) [BBF70912.1]; SBA_ch1_26290 [BBF70429.1]; SBA_ch1_02530 [BBF68053.1]; SBA_ch1_11440 [BBF68944.1]; SBA_ch1_36070 (fragment) [BBF71407.1]; SBA_ch1_15430 [BBF69343.1]; SBA_ch2_3000 [BBF71767.1]; SBA_ch2_2990 [BBF71766.1]; SBA_ch1_02860 [BBF68086.1]; SBA_ch1_14150 [BBF69215.1]; SBA_ch1_36340 (WcbB) [BBF71434.1]; SBA_pBAR3_1550 [BBF72588.1]; SBA_ch1_31930 [BBF70993.1]; SBA_ch1_16040 [BBF69404.1]; SBA_ch1_32440 [BBF71044.1]; SBA_ch1_28670 (fragment) [BBF70667.1]; SBA_ch1_20650 [BBF69865.1]; SBA_ch1_15460 (fragment) [BBF69346.1]; SBA_ch1_00740 [BBF67874.1]; SBA_ch2_2870 [BBF71754.1]; SBA_ch1_14340 [BBF69234.1]; SBA_ch1_16130 [BBF69413.1]
GT4+GT4 (1): SBA_ch1_36220 [BBF71422.1]
GT5 (1): SBA_ch1_29720 (GlgA) [BBF70772.1]
GT14 (1): SBA_ch1_32030 [BBF71003.1]
GT20 (1): SBA_ch1_26500 (OtsA) [BBF70450.1]
GT28 (1): SBA_ch1_35010 (MurG) [BBF71301.1]
GT35 (1): SBA_ch1_29750 (GlgP) [BBF70775.1]
GT51 (4): SBA_ch1_05260 (PbpX) [BBF68326.1]; SBA_ch1_25840 (MtgA) [BBF70384.1]; SBA_ch1_33660 [BBF71166.1]; SBA_ch1_02670 [BBF68067.1]
GT107 (1): SBA_ch1_36330 [BBF71433.1]
GT119 (2): SBA_ch1_25700 [BBF70370.1]; SBA_ch1_35020 [BBF71302.1]
GT121 (2): SBA_ch2_2890 [BBF71756.1]; SBA_ch1_02880 [BBF68088.1]
GTnc (3): SBA_ch1_25950 [BBF70395.1]; SBA_ch1_34090 [BBF71209.1]; SBA_ch1_14190 [BBF69219.1]
PL22 (1): SBA_ch1_15060 [BBF69306.1]
CE12 (1): SBA_ch1_06660 [BBF68466.1]
CE20 (1): SBA_ch2_8090 [BBF72276.1]
CBM48+GH13 (2): SBA_ch1_29740 (GlgB) [BBF70774.1]; SBA_ch1_29710 [BBF70771.1]
CBM50+CBM50 (1): SBA_ch1_20840 [BBF69884.1]